MapMan bin: Protein modification > phosphorylation > TKL protein kinase superfamily > LRR-XIII protein kinase families > protein kinase (LRR-XIIIb)
Species: Helianthus annuus
Database: MapMan bin assignment (PLAZA 5.0)
Identifier: 18.4.1.13.2
Parent bin: Protein modification > phosphorylation > TKL protein kinase superfamily > LRR-XIII protein kinase families

Genes assigned to this bin (3):
- HanXRQChr05g0135931
- HanXRQChr09g0261811
- HanXRQChr15g0486121
